MapMan bin: Multi-process regulation > phosphatidylinositol and inositol phosphate system > biosynthesis > phosphatidylinositol kinase activities > phosphatidylinositol 4-kinase activities > phosphatidylinositol 4-kinase (PI4K-alpha)
Species: Brassica napus
Database: MapMan bin assignment (PLAZA 5.0)
Identifier: 27.5.1.4.2.1
Parent bin: Multi-process regulation > phosphatidylinositol and inositol phosphate system > biosynthesis > phosphatidylinositol kinase activities > phosphatidylinositol 4-kinase activities

Genes assigned to this bin (6):
A05p20670, A06p02740, A06p03880, C05p34900, C06p04080, C06p06220
